Organism: Glycine max
Source: MapMan bin assignment (PLAZA 5.0)

Calcium cation-transporting (5):
LOC100783509, LOC100788807, LOC100792952, LOC100800498, LOC100812151

Calcium cation-transporting (26):
- LOC100777845 (calcium-transporting ATPase 9, plasma membrane-type)
- LOC100777143 (calcium-transporting ATPase 9, plasma membrane-type)
- LOC100817367 (calcium-transporting ATPase 9, plasma membrane-type)
- LOC100810758 (calcium-transporting ATPase 1)
- LOC100776926 (calcium-transporting ATPase 2, plasma membrane-type)
- LOC100805063 (putative calcium-transporting ATPase 11, plasma membrane-type)
- LOC100790034 (calcium-transporting ATPase 12, plasma membrane-type)
- SCA2 (plasma membrane Ca2+-ATPase)
- LOC100815662 (calcium-transporting ATPase 2, plasma membrane-type)
- LOC100783489 (putative calcium-transporting ATPase 11, plasma membrane-type)
- LOC100793918 (putative calcium-transporting ATPase 13, plasma membrane-type)
- LOC100790157 (calcium-transporting ATPase 8, plasma membrane-type)
- LOC100784119 (putative calcium-transporting ATPase 13, plasma membrane-type)
- Glyma.12G027651
- LOC100820121 (calcium-transporting ATPase 8, plasma membrane-type)
- LOC100791934 (calcium-transporting ATPase 4, plasma membrane-type)
- LOC100806797 (calcium-transporting ATPase 12, plasma membrane-type)
- LOC100785768 (calcium-transporting ATPase 4, plasma membrane-type)
- LOC100792691 (calcium-transporting ATPase 2, plasma membrane-type)
- LOC100801260 (putative calcium-transporting ATPase 11, plasma membrane-type)
- SCA1 (plasma membrane Ca2+-ATPase)
- LOC100813841 (calcium-transporting ATPase 8, plasma membrane-type)
- LOC100792945 (calcium-transporting ATPase 8, plasma membrane-type)
- LOC100798481 (putative calcium-transporting ATPase 11, plasma membrane-type)
- LOC100787728 (putative calcium-transporting ATPase 13, plasma membrane-type)
- LOC100802659 (calcium-transporting ATPase 9, plasma membrane-type)

MapMan bin: Solute transport > primary active transport > P-type ATPase superfamily > P2 family
Identifier: 24.1.2.2
Parent bin: Solute transport > primary active transport > P-type ATPase superfamily
Child terms with annotated genes: Solute transport > primary active transport > P-type ATPase superfamily > P2 family > P2A-type calcium cation-transporting ATPase (ECA) (5); Solute transport > primary active transport > P-type ATPase superfamily > P2 family > P2B-type calcium cation-transporting ATPase (ACA) (26)
